Thymidylate biosynthesis in Candidatus Nitrosopumilus koreensis AR1

Genome GCF_000299365.1 (Nitrososphaerota); 4 of 7 orthologous groups present.

- NrdD, Anaerobic ribonucleoside-triphosphate reductase (COG1328; EC 1.1.98.6): NKOR_RS08805 (WP_016939417.1, 883 aa), NKOR_RS08810 (WP_014964001.1, 721 aa)
  a ribonucleoside 5'-triphosphate + formate + H(+) = a 2'-deoxyribonucleoside 5'-triphosphate + CO2 + H2O
- Dut2, Dimeric dUTPase (COG4508; EC 3.6.1.23): NKOR_RS09220 (WP_014964081.1, 115 aa)
  dUTP + H2O = dUMP + diphosphate + H(+)
- ThyX, Thymidylate synthase, FAD-dependent (COG1351; EC 2.1.1.148): NKOR_RS03580 (WP_014963001.1, 537 aa)
  dUMP + (6R)-5,10-methylene-5,6,7,8-tetrahydrofolate + NADPH + H(+) = dTMP + (6S)-5,6,7,8-tetrahydrofolate + NADP(+)
- Tmk, Thymidylate kinase (COG0125; EC 2.7.4.9): NKOR_RS09005 (WP_014964041.1, 193 aa)
  dTMP + ATP = dTDP + ADP
Not found in this genome: Dcd (COG0717), Dut (COG0756), ThyA (COG0207)
